Organism: Rhabdonatronobacter sediminivivens. Proteins placed by automatic annotation (unreviewed entries).

Sub-pathway: phosphatidylglycerol from CDP-diacylglycerol
Step 2 of 2: phosphatidylglycerophosphatase (EC 3.1.3.27). Genes: HUK65_01555 (A0A7Z0KXI2)
  a 1,2-diacyl-sn-glycero-3-phospho-(1'-sn-glycero-3'-phosphate) + H2O = a 1,2-diacyl-sn-glycero-3-phospho-(1'-sn-glycerol) + phosphate [RHEA:33751]

Pathway: phosphatidylglycerol biosynthesis (phospholipid metabolism) in Rhabdonatronobacter sediminivivens.
